MapMan bin: DNA damage response > nonhomologous end-joining (NHEJ) repair > DNA ligase (LIG6)
Species: Lolium perenne
Database: MapMan bin assignment (PLAZA 5.0)
Identifier: 14.4.5
Parent bin: DNA damage response > nonhomologous end-joining (NHEJ) repair

Genes assigned to this bin (1):
- V3.Lp_chr3_0G14926
